# Mismatch repair - Photobacterium atrarenae
KEGG pathway pate03430
Organism: Photobacterium atrarenae (Prokaryotes > Bacteria > other Gammaproteobacteria > Photobacterium)
Derived from the reference map by orthology, which does not show that the pathway is active here.
Only part of this genome's gene assignments is listed here.
Class: Genetic Information Processing > Replication and repair

DNA mismatch repair (MMR) is a highly conserved biological pathway that plays a key role in maintaining genomic stability. MMR corrects DNA mismatches generated during DNA replication, thereby preventing mutations from becoming permanent in dividing cells. MMR also suppresses homologous recombination and was recently shown to play a role in DNA damage signaling. Defects in MMR are associated with genome-wide instability, predisposition to certain types of cancer including HNPCC, resistance to certain chemotherapeutic agents, and abnormalities in meiosis and sterility in mammalian systems. The Escherichia coli MMR pathway has been extensively studied and is well characterized. In E. coli, the mismatch-activated MutS-MutL-ATP complex licenses MutH to incise the nearest unmethylated GATC sequence. UvrD and an exonuclease generate a gap. This gap is filled by pol III and DNA ligase. The GATC sites are then methylated by Dam. Several human MMR proteins have been identified based on their homology to E. coli MMR proteins. These include human homologs of MutS and MutL. Although E. coli MutS and MutL proteins are homodimers, human MutS and MutL homologs are heterodimers. The role of hemimethylated dGATC sites as a signal for strand discrimination is not conserved from E. coli to human. Human MMR is presumed to be nick-directed in vivo, and is thought to discriminate daughter and template strands using a strand-specific nick.

Genes:
- sbcB (NNL38_08520): (GenBank) exodeoxyribonuclease I [K01141; EC 3.1.11.1]
- ligA (NNL38_12015): (GenBank) NAD-dependent DNA ligase LigA [K01972; EC 6.5.1.2]
- dnaE (NNL38_03075): (GenBank) DNA polymerase III subunit alpha [K02337; EC 2.7.7.7]
- dnaN (NNL38_00010): (GenBank) DNA polymerase III subunit beta [K02338; EC 2.7.7.7]
- NNL38_13735: DNA polymerase III subunit chi [K02339; EC 2.7.7.7]
- holA (NNL38_03405): (GenBank) DNA polymerase III subunit delta [K02340; EC 2.7.7.7]
- holB (NNL38_10495): (GenBank) DNA polymerase III subunit delta' [K02341; EC 2.7.7.7]
- dnaQ (NNL38_03260): (GenBank) DNA polymerase III subunit epsilon [K02342; EC 2.7.7.7]
- NNL38_14950: 3'-5' exonuclease [K02342; EC 2.7.7.7]
- NNL38_16240: 3'-5' exonuclease [K02342; EC 2.7.7.7]
- NNL38_21995: 3'-5' exonuclease [K02342; EC 2.7.7.7]
- NNL38_22700: exonuclease domain-containing protein [K02342; EC 2.7.7.7]
- dnaX (NNL38_04305): (GenBank) DNA polymerase III subunit gamma\/tau [K02343; EC 2.7.7.7]
- NNL38_13035: DNA polymerase III subunit psi [K02344; EC 2.7.7.7]
- mutS (NNL38_02520): DNA mismatch repair protein MutS [K03555]
- mutL (NNL38_14700): DNA mismatch repair protein MutL [K03572]
- mutH (NNL38_13270): DNA mismatch repair protein MutH [K03573]
- xseA (NNL38_12440): (GenBank) exodeoxyribonuclease VII large subunit [K03601; EC 3.1.11.6]
- xseB (NNL38_12315): (GenBank) exodeoxyribonuclease VII small subunit [K03602; EC 3.1.11.6]
- NNL38_09550: ATP-dependent helicase [K03657; EC 5.6.2.4]
- uvrD (NNL38_15515): (GenBank) DNA helicase II [K03657; EC 5.6.2.4]
- NNL38_01125: Dam family site-specific DNA-(adenine-N6)-methyltransferase [K06223; EC 2.1.1.72]
- recJ (NNL38_13315): single-stranded-DNA-specific exonuclease [K07462; EC 3.1.-.-]
